Nucleotide Salvage Pathway in Catalinimonas alkaloidigena DSM 25186
Subsystem of EMBL GEMs Catalinimonas alkaloidigena DSM 25186, a genome-scale metabolic model of Catalinimonas alkaloidigena DSM 25186. It holds 83 reactions and 56 genes.
The model file names no subsystems; reactions are grouped by the subsystem or pathway that their identifiers have in BiGG, VMH, KEGG or MetaCyc, so a group may be only a fragment of its pathway.

reaction | equation | compartment | EC | gene rule | PMID
ADK1: Adenylate kinase | AMP + ATP ⇌ 2 ADP | cytosol | 2.7.4.3 | WP_089682491.1 | -
ADK3: Adentylate kinase (GTP) | AMP + GTP ⇌ ADP + GDP | cytosol | 2.7.4.4 | WP_089680547.1 or WP_089682491.1 | -
ADPRDP: ADPribose diphosphatase | ADPribose + H2O → AMP + 2 H+ + Alpha-D-Ribose 5-phosphate | cytosol | 3.6.1.13 | WP_089680063.1 or WP_089680385.1 or WP_089683774.1 or WP_089685600.1 | -
AMPN: AMP nucleosidase | AMP + H2O → Adenine + Alpha-D-Ribose 5-phosphate | cytosol | 3.2.2.4 | WP_089677837.1 | -
ADD: Adenine deaminase | Adenine + H+ + H2O → Hypoxanthine + Ammonium | cytosol | 3.5.4.2 | WP_089682043.1 | -
HXAND: Hypoxanthine dehydrogenase | H2O + Hypoxanthine + NAD+ → H+ + NADH + Xanthine | cytosol | 1.17.1.4 | WP_089678698.1 or WP_089680334.1 or WP_089680336.1 or WP_089687075.1 | -
PUNP7: Purine-nucleoside phosphorylase (Xanthosine) | Phosphate + Xanthosine ⇌ Alpha-D-Ribose 1-phosphate + Xanthine | cytosol | 2.4.2.1 | WP_089685130.1 | -
PUNP1: Purine-nucleoside phosphorylase (Adenosine) | Adenosine + Phosphate ⇌ Adenine + Alpha-D-Ribose 1-phosphate | cytosol | 2.4.2.1 | WP_089685130.1 | -
PUNP2: Purine-nucleoside phosphorylase (Deoxyadenosine) | Deoxyadenosine + Phosphate ⇌ 2-Deoxy-D-ribose 1-phosphate + Adenine | cytosol | 2.4.2.1 | WP_089685130.1 | -
DURIPP: Deoxyuridine phosphorylase | Deoxyuridine + Phosphate ⇌ 2-Deoxy-D-ribose 1-phosphate + Uracil | cytosol | 2.4.2.4 | WP_089685130.1 | -
PUNP4: Purine-nucleoside phosphorylase (Deoxyguanosine) | Deoxyguanosine + Phosphate ⇌ 2-Deoxy-D-ribose 1-phosphate + Guanine | cytosol | 2.4.2.4 | WP_089685130.1 | -
PUNP6: Purine-nucleoside phosphorylase (Deoxyinosine) | Deoxyinosine + Phosphate ⇌ 2-Deoxy-D-ribose 1-phosphate + Hypoxanthine | cytosol | 2.4.2.4 | WP_089685130.1 | -
HXPRT: Hypoxanthine phosphoribosyltransferase (Hypoxanthine) | Hypoxanthine + 5-Phospho-alpha-D-ribose 1-diphosphate → IMP + Diphosphate | cytosol | 2.4.2.8 | WP_089682489.1 | -
PUNP5: Purine-nucleoside phosphorylase (Inosine) | Inosine + Phosphate ⇌ Hypoxanthine + Alpha-D-Ribose 1-phosphate | cytosol | 2.4.2.15 | WP_089685130.1 | -
PUNP3: Purine-nucleoside phosphorylase (Guanosine) | Guanosine + Phosphate ⇌ Guanine + Alpha-D-Ribose 1-phosphate | cytosol | 2.4.2.15 | WP_089685130.1 | -
GUAD: Guanine deaminase | Guanine + H+ + H2O → Ammonium + Xanthine | cytosol | 3.5.4.3 | WP_089680696.1 or WP_089685895.1 | -
XAND: Xanthine dehydrogenase | H2O + NAD+ + Xanthine → H+ + NADH + Urate | cytosol | 1.17.1.4 | WP_089678698.1 or WP_089680334.1 or WP_089680336.1 or WP_089687075.1 | -
GUAPRT: Guanine phosphoribosyltransferase | Guanine + 5-Phospho-alpha-D-ribose 1-diphosphate → GMP + Diphosphate | cytosol | 2.4.2.8 | WP_089682489.1 | -
GK1: Guanylate kinase (GMP:ATP) | ATP + GMP ⇌ ADP + GDP | cytosol | 2.7.4.8 | WP_089680547.1 or WP_089686386.1 | -
UPPRT: Uracil phosphoribosyltransferase | 5-Phospho-alpha-D-ribose 1-diphosphate + Uracil → Diphosphate + UMP | cytosol | 2.4.2.9 | WP_089678193.1 or WP_089686336.1 or WP_089688393.1 | -
NTD2: 5'-nucleotidase (UMP) | H2O + UMP → Phosphate + Uridine | cytosol | 3.1.3.5 | WP_089684850.1 | -
URIK1: Uridine kinase  ATPUridine | ATP + Uridine → ADP + H+ + UMP | cytosol | 2.7.1.48 | WP_089681212.1 | -
UMPK: UMP kinase | ATP + UMP ⇌ ADP + UDP | cytosol | 2.7.4.4 | WP_089682041.1 or WP_089686104.1 | -
URIK2: Uridine kinase (GTP:Uridine) | GTP + Uridine → GDP + H+ + UMP | cytosol | 2.7.1.48 | WP_089681212.1 | -
AP4AS: Ap4A synthetase | 2 ATP + H+ → P1,P4-Bis(5'-adenosyl) tetraphosphate + Diphosphate | cytosol | 2.7.7 | WP_089678108.1 | -
AP4AH: Ap4A hydrolase | P1,P4-Bis(5'-adenosyl) tetraphosphate + H2O → 2 ADP + 2 H+ | cytosol | 3.6.1.41 | WP_089682711.1 or WP_089686352.1 | -
ATPHs: ATP amine hydrolysis (spontaneous) | ATP + H+ + H2O → ITP + Ammonium | cytosol | 3.5.4.18 | none (spontaneous) | -
ADK4: Adentylate kinase (ITP) | AMP + ITP ⇌ ADP + IDP | cytosol | - | WP_089682491.1 | -
NTP10: Nucleoside-triphosphatase (ITP) | H2O + ITP → H+ + IDP + Phosphate | cytosol | 3.6.1.5 | WP_089685437.1 | -
NTPP9: Nucleoside triphosphate pyrophosphorylase (itp) | H2O + ITP → H+ + IMP + Diphosphate | cytosol | 3.6.1.8 | WP_089681215.1 or WP_089681329.1 | -
CSND: Cytosine deaminase | Cytosine + H+ + H2O → Ammonium + Uracil | cytosol | 3.5.4.1 | WP_089681696.1 or WP_089686608.1 | -
CYTK1: Cytidylate kinase (CMP) | ATP + CMP ⇌ ADP + CDP | cytosol | 2.7.4.25 | WP_089682041.1 | -
NDPK3: Nucleoside-diphosphate kinase (ATP:CDP) | ATP + CDP ⇌ ADP + CTP | cytosol | 2.7.4.6 | WP_089681560.1 | -
NTP5: Nucleoside-triphosphatase (CTP) | CTP + H2O → CDP + H+ + Phosphate | cytosol | 3.6.1.5 | WP_089685437.1 | -
RNDR3: Ribonucleoside-diphosphate reductase (CDP) | CDP + Reduced thioredoxin → DCDP + H2O + Oxidized thioredoxin | cytosol | 1.17.4.1 | WP_089678364.1 or WP_089681763.1 or (WP_089683663.1 and WP_089684596.1 and WP_089684598.1) | -
CYTK2: Cytidylate kinase (dCMP) | ATP + DCMP ⇌ ADP + DCDP | cytosol | 2.7.4.25 | WP_089682041.1 | -
NDPK7: Nucleoside-diphosphate kinase (ATP:dCDP) | ATP + DCDP ⇌ ADP + DCTP | cytosol | 2.7.4.6 | WP_089681560.1 | -
DCTPD: DCTP deaminase | DCTP + H+ + H2O → DUTP + Ammonium | cytosol | 3.5.4.13 | WP_089681968.1 | -
DUTPDP: DUTP diphosphatase | DUTP + H2O → DUMP + H+ + Diphosphate | cytosol | 3.6.1.23 | WP_089681290.1 or WP_089681329.1 | -
NTD1: 5'-nucleotidase (dUMP) | DUMP + H2O → Deoxyuridine + Phosphate | cytosol | 3.1.3.89 | WP_089684850.1 | -
DURIK1: Deoxyuridine kinase (ATP:Deoxyuridine) | ATP + Deoxyuridine → ADP + DUMP + H+ | cytosol | 2.7.1.21 | WP_089681469.1 | -
TMDS: Thymidylate synthase | DUMP + 5,10-Methylenetetrahydrofolate → 7,8-Dihydrofolate + DTMP | cytosol | 2.1.1.45 | WP_089678222.1 | -
DTMPK: DTMP kinase | ATP + DTMP ⇌ ADP + DTDP | cytosol | 2.7.4.9 | - | -
NDPK4: Nucleoside-diphosphate kinase (ATP:dTDP) | ATP + DTDP ⇌ ADP + DTTP | cytosol | 2.7.4.6 | WP_089681560.1 | -
NTPP7: Nucleoside triphosphate pyrophosphorylase (dttp) | DTTP + H2O → DTMP + H+ + Diphosphate | cytosol | 3.6.1.19 | WP_089681329.1 | -
NTD5: 5'-nucleotidase (dTMP) | DTMP + H2O → Phosphate + Thymidine | cytosol | 3.1.3.89 | WP_089684850.1 | -
TMDK1: Thymidine kinase (ATP:thymidine) | ATP + Thymidine → ADP + DTMP + H+ | cytosol | 2.7.1.21 | WP_089681469.1 | -
URIDK2r: Uridylate kinase (dUMP) | ATP + DUMP ⇌ ADP + DUDP | cytosol | 2.7.4.9 | WP_089682041.1 or WP_089686104.1 | -
NDPK6: Nucleoside-diphosphate kinase (ATP:dUDP) | ATP + DUDP ⇌ ADP + DUTP | cytosol | 2.7.4.6 | WP_089681560.1 | -
NTPP3: Nucleoside triphosphate pyrophosphorylase (dctp) | DCTP + H2O → DCMP + H+ + Diphosphate | cytosol | 3.6.1.65 | WP_089681329.1 or WP_089683638.1 | -
NTPP4: Nucleoside triphosphate pyrophosphorylase (ctp) | CTP + H2O → CMP + H+ + Diphosphate | cytosol | 3.6.1.8 | WP_089681329.1 or WP_089683638.1 | -
DADA: Deoxyadenosine deaminase | Deoxyadenosine + H+ + H2O → Deoxyinosine + Ammonium | cytosol | 3.5.4.4 | WP_089681892.1 | -
DGUNC: Diguanylate cyclase | 2 GTP → 2 Diphosphate + Cyclic diguanosine monophosphate | cytosol | - | WP_089677699.1 or WP_089678270.1 or WP_089679248.1 or WP_089681853.1 or WP_089682621.1 or WP_089685537.1 or WP_089688218.1 | -
GSNK: Guanosine kinase | ATP + Guanosine → ADP + GMP + H+ | cytosol | 2.7.1.73 | - | -
GTPHs: GTP amine hydrolysis (spontaneous) | GTP + H+ + H2O → Ammonium + XTP | cytosol | - | none (spontaneous) | -
NTPP11: Nucleoside triphosphate pyrophosphorylase (xtp) | H2O + XTP → H+ + Diphosphate + Xanthosine 5'-phosphate | cytosol | 3.6.1.66 | WP_089681215.1 | -
LDGUNPD: Linear diguanylate phosphodiesterase | H2O + 5-Phosphoguanylyl(3->5)guanosine → 2 GMP + H+ | cytosol | - | - | -
NDPK1: Nucleoside-diphosphate kinase (ATP:GDP) | ATP + GDP ⇌ ADP + GTP | cytosol | 2.7.4.6 | WP_089681560.1 | -
NDPK2: Nucleoside-diphosphate kinase (ATP:UDP) | ATP + UDP ⇌ ADP + UTP | cytosol | 2.7.4.6 | WP_089681560.1 | -
NTPP8: Nucleoside triphosphate pyrophosphorylase (utp) | H2O + UTP → H+ + Diphosphate + UMP | cytosol | 3.6.1.8 | WP_089681329.1 | -
NNATr: Nicotinate-nucleotide adenylyltransferase | ATP + H+ + Nicotinate D-ribonucleotide ⇌ Deamino-NAD+ + Diphosphate | cytosol | 2.7.7.18 | WP_089680550.1 | -
NTD4: 5'-nucleotidase (CMP) | CMP + H2O → Cytidine + Phosphate | cytosol | 3.1.3.91 | WP_089680187.1 | -
CYTDK1: ATP:cytidine 5'-phosphotransferase | ATP + Cytidine → ADP + CMP + H+ | cytosol | 2.7.1.48 | WP_089681212.1 | -
CYTDK2: Cytidine kinase (GTP) | Cytidine + GTP → CMP + GDP + H+ | cytosol | 2.7.1.48 | WP_089681212.1 | -
NTD7: 5'-nucleotidase (AMP) | AMP + H2O → Adenosine + Phosphate | cytosol | 3.1.3.5 | WP_089680187.1 | -
ADA: Adenosine deaminase | Adenosine + H+ + H2O → Inosine + Ammonium | cytosol | 3.5.4.4 | WP_089681892.1 | -
ADNK1: Adenosine kinase | Adenosine + ATP → ADP + AMP + H+ | cytosol | 2.7.1.74 | WP_089678844.1 or WP_089681751.1 or WP_089682491.1 | -
NTP3: Nucleoside-triphosphatase (GTP) | GTP + H2O → GDP + H+ + Phosphate | cytosol | 3.6.5.6 | WP_089685437.1 | -
NTPP2: Nucleoside triphosphate pyrophosphorylase (gtp) | GTP + H2O → GMP + H+ + Diphosphate | cytosol | 3.6.1.8 | WP_089681329.1 | -
NTPP6: Nucleoside triphosphate pyrophosphorylase (atp) | ATP + H2O → AMP + H+ + Diphosphate | cytosol | 3.6.1.8 | WP_089681329.1 | -
RNDR1: Ribonucleoside-diphosphate reductase (ADP) | ADP + Reduced thioredoxin → DADP + H2O + Oxidized thioredoxin | cytosol | 1.17.4.1 | WP_089678364.1 or WP_089681763.1 or (WP_089683663.1 and WP_089684596.1 and WP_089684598.1) | -
DADK: Deoxyadenylate kinase | ATP + DAMP ⇌ ADP + DADP | cytosol | 2.7.4.3 | WP_089679044.1 or WP_089682491.1 | -
NDPK8: Nucleoside-diphosphate kinase (ATP:dADP) | ATP + DADP ⇌ ADP + DATP | cytosol | 2.7.4.6 | WP_089681560.1 | -
DATPHs: DATP amine hydrolysis (spontaneous) | DATP + H+ + H2O → DITP + Ammonium | cytosol | - | none (spontaneous) | -
NTPP10: Nucleoside triphosphate pyrophosphorylase (ditp) | DITP + H2O → DIMP + H+ + Diphosphate | cytosol | 3.6.1.66 | WP_089681215.1 or WP_089681329.1 | -
NTD12: 5'-nucleotidase (dIMP) | DIMP + H2O → Deoxyinosine + Phosphate | cytosol | - | - | -
NTPP5: Nucleoside triphosphate pyrophosphorylase (datp) | DATP + H2O → DAMP + H+ + Diphosphate | cytosol | 3.6.1.19 | WP_089681329.1 | -
RNDR2: Ribonucleoside-diphosphate reductase (GDP) | GDP + Reduced thioredoxin → DGDP + H2O + Oxidized thioredoxin | cytosol | 1.17.4.1 | WP_089678364.1 or WP_089681763.1 or (WP_089683663.1 and WP_089684596.1 and WP_089684598.1) | -
DGK1: Deoxyguanylate kinase (dGMP:ATP) | ATP + DGMP ⇌ ADP + DGDP | cytosol | 2.7.4.8 | WP_089680547.1 or WP_089686386.1 | -
NDPK5: Nucleoside-diphosphate kinase (ATP:dGDP) | ATP + DGDP ⇌ ADP + DGTP | cytosol | 2.7.4.6 | WP_089681560.1 | -
NTPP1: Nucleoside triphosphate pyrophosphorylase (dgtp) | DGTP + H2O → DGMP + H+ + Diphosphate | cytosol | 3.6.1.19 | WP_089681329.1 | -
RNDR4: Ribonucleoside-diphosphate reductase (UDP) | Reduced thioredoxin + UDP → DUDP + H2O + Oxidized thioredoxin | cytosol | 1.17.4.1 | WP_089678364.1 or WP_089681763.1 or (WP_089683663.1 and WP_089684596.1 and WP_089684598.1) | -
RNTR1c: Ribonucleoside-triphosphate reductase (ATP) (flavodoxin) | ATP + Flavodoxin (reduced) - obsolete → DATP + H2O + Flavodoxin (oxidized) - obsolete | cytosol | - | - | -